Folate biosynthesis in Candidatus Desulfobacillus denitrificans

Genome GCA_017347485.1 (Betaproteobacteria); 8 of 9 orthologous groups present.

- FolE, GTP cyclohydrolase I (COG0302; EC 3.5.4.16): DSYM_09580 (BBO20259.1, 210 aa)
  GTP + H2O = 7,8-dihydroneopterin 3'-triphosphate + formate + H(+)
- FolE2, GTP cyclohydrolase II (COG1469; EC 3.5.4.16): DSYM_22760 (BBO21577.1, 262 aa)
  GTP + H2O = 7,8-dihydroneopterin 3'-triphosphate + formate + H(+)
- NIF3, GTP cyclohydrolase II (COG0327; EC 3.5.4.16): DSYM_23810 (BBO21682.1, 246 aa)
  GTP + H2O = 7,8-dihydroneopterin 3'-triphosphate + formate + H(+)
- FolB, Dihydroneopterin aldolase (COG1539; EC 4.1.2.25): DSYM_03750 (BBO19676.1, 117 aa), DSYM_25880 (BBO21889.1, 162 aa)
  7,8-dihydroneopterin = 6-hydroxymethyl-7,8-dihydropterin + glycolaldehyde
- FolK, 7,8-dihydro-6-hydroxymethylpterin-pyrophosphokinase (COG0801; EC 2.7.6.3): DSYM_09240 (BBO20225.1, 165 aa), DSYM_25890 (BBO21890.1, 163 aa)
  6-hydroxymethyl-7,8-dihydropterin + ATP = (7,8-dihydropterin-6-yl)methyl diphosphate + AMP + H(+)
- FolP, Dihydropteroate synthase (COG0294; EC 2.5.1.15): DSYM_20590 (BBO21360.1, 277 aa), DSYM_25850 (BBO21886.1, 452 aa)
  (7,8-dihydropterin-6-yl)methyl diphosphate + 4-aminobenzoate = 7,8-dihydropteroate + diphosphate
- FolC, Folylpolyglutamate synthase/Dihydrofolate synthase (COG0285; EC 6.3.2.12;EC 6.3.2.17): DSYM_10580 (BBO20359.1, 396 aa)
  7,8-dihydropteroate + L-glutamate + ATP = 7,8-dihydrofolate + ADP + phosphate + H(+); (6S)-5,6,7,8-tetrahydrofolyl-(gamma-L-Glu)(n) + L-glutamate + ATP = (6S)-5,6,7,8-tetrahydrofolyl-(gamma-L-Glu)(n+1) + ADP + phosphate + H(+)
- FolA, Dihydrofolate reductase (COG0262; EC 1.5.1.3): DSYM_04310 (BBO19732.1, 172 aa)
  (6S)-5,6,7,8-tetrahydrofolate + NADP(+) = 7,8-dihydrofolate + NADPH + H(+)
Not found in this genome: PhoA (COG1785)
